Organism: Malus domestica
Source: MapMan bin assignment (PLAZA 5.0)

Genes assigned to this bin (2):
- MD01G1036600
- MD15G1318100

MapMan bin: Protein homeostasis > ubiquitin-proteasome system > ubiquitin-fold protein conjugation > ubiquitin conjugation (ubiquitylation) > ubiquitin-ligase E3 activities > RBR-type E3 ligase activities > E3 ubiquitin ligase (RBR-Helicase)
Identifier: 19.2.2.1.4.4.3
Parent bin: Protein homeostasis > ubiquitin-proteasome system > ubiquitin-fold protein conjugation > ubiquitin conjugation (ubiquitylation) > ubiquitin-ligase E3 activities > RBR-type E3 ligase activities
